Phosphatidylcholine biosynthesis in Rhizopus delemar RA 99-880

Class: Phospholipid metabolism. Proteins placed by automatic annotation (unreviewed entries).

Member: phosphatidylethanolamine N-methyltransferase (EC 2.1.1.17). Genes: RO3G_09136 (I1C7J6)
  a 1,2-diacyl-sn-glycero-3-phosphoethanolamine + S-adenosyl-L-methionine = a 1,2-diacyl-sn-glycero-3-phospho-N-methylethanolamine + S-adenosyl-L-homocysteine + H(+) [RHEA:11164]
Member: phosphatidyl-N-methylethanolamine N-methyltransferase (EC 2.1.1.71). Genes: RO3G_03288 (I1BQV4)
  a 1,2-diacyl-sn-glycero-3-phospho-N,N-dimethylethanolamine + S-adenosyl-L-methionine = a 1,2-diacyl-sn-glycero-3-phosphocholine + S-adenosyl-L-homocysteine + H(+) [RHEA:32739]
  a 1,2-diacyl-sn-glycero-3-phospho-N-methylethanolamine + S-adenosyl-L-methionine = a 1,2-diacyl-sn-glycero-3-phospho-N,N-dimethylethanolamine + S-adenosyl-L-homocysteine + H(+) [RHEA:32735]
Other members. Genes: RO3G_04264 (I1BTM9)
